Organism: Streptosporangium sandarakinum. Proteins placed by automatic annotation (unreviewed entries).

Member: apolipoprotein N-acyltransferase (EC 2.3.1.269). Genes: lnt (HDA43_006454, A0A852V316)
  N-terminal S-1,2-diacyl-sn-glyceryl-L-cysteinyl-[lipoprotein] + a glycerophospholipid = N-acyl-S-1,2-diacyl-sn-glyceryl-L-cysteinyl-[lipoprotein] + a 2-acyl-sn-glycero-3-phospholipid + H(+) [RHEA:48228]

Pathway: lipoprotein biosynthesis (N-acyl transfer) (protein modification) in Streptosporangium sandarakinum.
